Thiamine diphosphate biosynthesis in Rhodohalobacter barkolensis

Class: Cofactor biosynthesis. Proteins placed by automatic annotation (unreviewed entries).

Sub-pathway: thiamine diphosphate from thiamine phosphate
Step 1 of 1: thiamine-phosphate kinase (EC 2.7.4.16). Genes: thiL (CWD77_06605, A0A2N0VLN9)
  thiamine phosphate + ATP = thiamine diphosphate + ADP [RHEA:15913]
